L-methionine biosynthesis via de novo pathway in Triplophysa tibetana

Class: Amino-acid biosynthesis. Proteins placed by automatic annotation (unreviewed entries).

Sub-pathway: L-methionine from L-homocysteine (MetH route)
Step 1 of 1: methionine synthase (EC 2.1.1.13). Genes: E1301_Tti022657 (A0A5A9PSE6)
  (6S)-5-methyl-5,6,7,8-tetrahydrofolate + L-homocysteine = (6S)-5,6,7,8-tetrahydrofolate + L-methionine [RHEA:11172]
